Starch and sucrose metabolism - Bacillus toyonensis
KEGG pathway bty00500
Organism: Bacillus toyonensis (Prokaryotes > Bacteria > Bacilli > Bacillus)
Derived from the reference map by orthology, which does not show that the pathway is active here.
Class: Metabolism > Carbohydrate metabolism

[Glycogen biosynthesis, glucose-1P => glycogen/starch (module M00854, complete in this genome)]
1. D-Glucose 1-phosphate => UDP-glucose. UTP + D-Glucose 1-phosphate <=> Diphosphate + UDP-glucose (R00289, EC 2.7.7.9). Catalysed by UTP--glucose-1-phosphate uridylyltransferase: Btoyo_2164, Btoyo_2478.
2. UDP-glucose => Amylose. Reaction R00292. No gene is listed for this step.
3. From the substrate of step 1: D-Glucose 1-phosphate => ADP-glucose. ATP + D-Glucose 1-phosphate <=> Diphosphate + ADP-glucose (R00948, EC 2.7.7.27). Catalysed by glucose-1-phosphate adenylyltransferase: Btoyo_2108, Btoyo_2109.
4. ADP-glucose => Amylose. ADP-glucose + Amylose <=> ADP + Amylose (R02421, EC 2.4.1.21). Catalysed by starch synthase: Btoyo_2107.
5. Amylose <=> Starch (R02110, EC 2.4.1.18). Catalysed by 1,4-alpha-glucan branching enzyme: Btoyo_2110.

[Glycogen degradation, glycogen => glucose-6P (module M00855, partly present)]
1. Starch => D-Glucose 1-phosphate. Starch + Orthophosphate <=> Amylose + D-Glucose 1-phosphate (R02111, EC 2.4.1.1). Catalysed by glycogen phosphorylase: Btoyo_2106; pullulanase: Btoyo_0028, Btoyo_1940.
2. D-Glucose 1-phosphate <=> D-Glucose 6-phosphate (R08639, EC 5.4.2.2). Catalysed by phosphoglucomutase: Btoyo_2165.

[Further reactions]
* D-Glucose 1-phosphate => CDP-glucose. CTP + D-Glucose 1-phosphate <=> Diphosphate + CDP-glucose (R00956, EC 2.7.7.33). Catalysed by glucose-1-phosphate cytidylyltransferase: Btoyo_0594.
* D-Glucose => D-Glucose 6-phosphate. ATP + D-Glucose <=> ADP + D-Glucose 6-phosphate (R00299, EC 2.7.1.2). Catalysed by glucokinase: Btoyo_1506.
* D-Glucose 6-phosphate <=> D-Fructose 6-phosphate (R00771, EC 5.3.1.9). Catalysed by glucose-6-phosphate isomerase: Btoyo_2144.
* alpha,alpha'-Trehalose 6-phosphate => D-Glucose + D-Glucose 6-phosphate. H2O + alpha,alpha'-Trehalose 6-phosphate <=> D-Glucose + D-Glucose 6-phosphate (R00837, EC 3.2.1.93). Catalysed by trehalose-6-phosphate hydrolase: Btoyo_3306.
* alpha,alpha-Trehalose => alpha,alpha'-Trehalose 6-phosphate. alpha,alpha-Trehalose + Protein N(pi)-phospho-L-histidine <=> alpha,alpha'-Trehalose 6-phosphate + Protein histidine (R02780, EC 2.7.1.201). Catalysed by sugar PTS system EIIA component: Btoyo_2523; trehalose PTS system EIIBC or EIIBCA component: Btoyo_3305.
* Cellobiose => D-Glucose. Cellobiose + H2O <=> 2 D-Glucose (R00306, EC 3.2.1.21). Catalysed by beta-glucosidase: Btoyo_0271.
* Cellobiose => 6-Phospho-beta-D-glucosyl-(1,4)-D-glucose. Protein N(pi)-phospho-L-histidine + Cellobiose <=> Protein histidine + 6-Phospho-beta-D-glucosyl-(1,4)-D-glucose (R11172, EC 2.7.1.205). Catalysed by cellobiose PTS system EIIA component: Btoyo_2414, Btoyo_2419, Btoyo_3481; cellobiose PTS system EIIB component: Btoyo_2416, Btoyo_2421, Btoyo_3482; cellobiose PTS system EIIC component: Btoyo_2415, Btoyo_2420, Btoyo_3483.
* 6-Phospho-beta-D-glucosyl-(1,4)-D-glucose => D-Glucose 6-phosphate + D-Glucose. 6-Phospho-beta-D-glucosyl-(1,4)-D-glucose + H2O <=> D-Glucose + D-Glucose 6-phosphate (R00839, EC 3.2.1.86). Catalysed by 6-phospho-beta-glucosidase: Btoyo_2413; 6-phospho-beta-glucosidase: Beta-glucosidase (Btoyo_3637).
* Cellodextrin => Cellobiose + D-Glucose. Cellodextrin + (n-2) H2O <=> (n-2) D-Glucose + Cellobiose (R02887, EC 3.2.1.21). Catalysed by beta-glucosidase: Btoyo_0271.
* Starch <=> Dextrin + Maltose (R02112, EC 3.2.1.1, 3.2.1.133). Catalysed by alpha-amylase: Btoyo_0702; cyclomaltodextrinase / maltogenic alpha-amylase / neopullulanase: Btoyo_1257.
* Maltose => D-Glucose. Maltose + H2O <=> 2 D-Glucose (R00028, EC 3.2.1.20). Catalysed by alpha-glucosidase: Btoyo_3093.
* Maltose => Maltose 6'-phosphate. Protein N(pi)-phospho-L-histidine + Maltose <=> Protein histidine + Maltose 6'-phosphate (R04111, EC 2.7.1.208). Catalysed by sugar PTS system EIIA component: Btoyo_2523; maltose PTS system EIICB or EIICBA component: Btoyo_3094.
* Maltose 6'-phosphate => Maltose. Maltose 6'-phosphate + H2O <=> Maltose + Orthophosphate (R10486, EC 3.1.3.90). Catalysed by maltose 6'-phosphate phosphatase: Btoyo_3095.
* Dextrin => D-Glucose. Dextrin + H2O <=> D-Glucose + Dextrin (R01791, EC 3.2.1.10). Catalysed by oligo-1,6-glucosidase: Btoyo_1258.
* Cyclomaltodextrin => Maltodextrin. Cyclomaltodextrin + H2O <=> Maltodextrin (R03122, EC 3.2.1.54). Catalysed by cyclomaltodextrinase / maltogenic alpha-amylase / neopullulanase: Btoyo_1257.
* Maltodextrin => Maltose. Maltodextrin + H2O <=> Maltose (R11262, EC 3.2.1.1, 3.2.1.133). Catalysed by alpha-amylase: Btoyo_0702; cyclomaltodextrinase / maltogenic alpha-amylase / neopullulanase: Btoyo_1257.
* Sucrose => D-Glucose + D-Fructose. Sucrose + H2O <=> D-Fructose + D-Glucose (R00801, EC 3.2.1.10, 3.2.1.20). Catalysed by oligo-1,6-glucosidase: Btoyo_1258; alpha-glucosidase: Btoyo_3093.
* Sucrose => Sucrose 6-phosphate. Sucrose + Protein N(pi)-phospho-L-histidine <=> Sucrose 6-phosphate + Protein histidine (R00811, EC 2.7.1.211). Catalysed by sucrose PTS system EIIBCA or EIIBC component: Btoyo_3512.
* Isomaltose => D-Glucose. Isomaltose + H2O <=> alpha-D-Glucose + D-Glucose (R01718, EC 3.2.1.10). Catalysed by oligo-1,6-glucosidase: Btoyo_1258.
* beta-D-Glucoside => D-Glucose. beta-D-Glucoside + H2O <=> D-Glucose + ROH (R03527, EC 3.2.1.21). Catalysed by beta-glucosidase: Btoyo_0271.

[Modules complete in this genome]
* Glycogen biosynthesis, glucose-1P => glycogen/starch (M00854)
